Organism: Pleionea mediterranea. Proteins placed by automatic annotation (unreviewed entries).

Sub-pathway: L-seryl-tRNA(Sec) from L-serine and tRNA(Sec)
Step 1 of 1: serine--tRNA ligase (EC 6.1.1.11). Genes: serS (C8D97_10392, A0A316FYQ6)
  tRNA(Ser) + L-serine + ATP = L-seryl-tRNA(Ser) + AMP + diphosphate + H(+) [RHEA:12292]
  tRNA(Sec) + L-serine + ATP = L-seryl-tRNA(Sec) + AMP + diphosphate + H(+) [RHEA:42580]

Pathway: selenocysteinyl-tRNA(Sec) biosynthesis (aminoacyl-trna biosynthesis) in Pleionea mediterranea.
